Reactions with no subsystem in unclassified Ruminococcus (metagenomic species pangenome msp_0451) (part 1 of 2)
Subsystem of Gut microbiome atlas model msp_0451, a genome-scale metabolic model of unclassified Ruminococcus (metagenomic species pangenome msp_0451). It holds 436 reactions.

1. Triphosphate phosphohydrolase, EC 3.6.1.25, 3.6.1.1
   Phosphate + PPi → H2O + Triphosphate  (cytosol)

2. ATP:polyphosphate phosphotransferase, EC 2.7.4.1
   ADP + H+ + Triphosphate → ATP + PPi  (cytosol)

3. adenylate kinase (Inorganic triphosphate), EC 2.7.4.3
   AMP + H+ + Triphosphate ⇌ ADP + PPi  (cytosol)

4. Adenosine 3',5'-bisphosphate 3'(2')-phosphohydrolase, EC 3.1.3.7
   H2O + Adenosine 3-5-bisphosphate → Phosphate + AMP + H+  (cytosol)

5. D-Glucose-6-phosphate ketol-isomerase, EC 5.3.1.9
   D-glucose-6-phosphate ⇌ D-fructose-6-phosphate  (cytosol)

6. Pyrophosphate:D-fructose-6-phosphate 1-phosphotransferase, EC 2.7.1.90
   PPi + D-fructose-6-phosphate → Phosphate + H+ + D-fructose-1,6-bisphosphate  (cytosol)

7. CTP:D-fructose-6-phosphate 1-phosphotransferase, EC 2.7.1.11
   CTP + D-fructose-6-phosphate → CDP + D-fructose-1,6-bisphosphate  (cytosol)

8. CTP:pyruvate O2-phosphotransferase, EC 2.7.1.40
   Phosphoenolpyruvate + CDP → Pyruvate + CTP  (cytosol)

9. Cystathionine L-homocysteine-lyase (deaminating), EC 4.4.1.8
   H2O + Cystathionine ⇌ NH3 + Pyruvate + Homocysteine  (cytosol)

10. 2-Acetolactate pyruvate-lyase (carboxylating), EC 2.2.1.6
   TPP + ALCTT ⇌ Pyruvate + 2-Hydroxyethyl-ThPP  (cytosol)

11. Phosphoenolpyruvate:protein-L-histidine N-pros-phosphotransferase, EC 2.7.3.9
   Pyruvate + H+ + Protein N-pros-phosphohistidine → Phosphoenolpyruvate + Protein histidine  (cytosol)

12. UTP:pyruvate O2-phosphotransferase, EC 2.7.1.40
   UDP + Phosphoenolpyruvate → Pyruvate + UTP  (cytosol)

13. rxn90004, EC 2.7.1.40
   Pyruvate + dCTP ⇌ Phosphoenolpyruvate + dCDP  (cytosol)

14. ITP:pyruvate O2-phosphotransferase, EC 2.7.1.40
   Phosphoenolpyruvate + IDP → Pyruvate + ITP  (cytosol)

15. rxn90005, EC 2.7.1.40
   Pyruvate + TTP ⇌ Phosphoenolpyruvate + dTDP  (cytosol)

16. ITP:D-fructose-6-phosphate 1-phosphotransferase, EC 2.7.1.11
   ITP + D-fructose-6-phosphate → IDP + D-fructose-1,6-bisphosphate  (cytosol)

17. adentylate kinase (ITP), EC 2.7.4.3
   AMP + ITP ⇌ ADP + IDP  (cytosol)

18. ITP:Sedoheptulose 7-phosphate 1-phosphotransferase, EC 2.7.1.11
   ITP + Sedoheptulose7-phosphate → IDP + Sedoheptulose 1,7-bisphosphate  (cytosol)

19. UTP:D-fructose-6-phosphate 1-phosphotransferase, EC 2.7.1.11
   UTP + D-fructose-6-phosphate → UDP + D-fructose-1,6-bisphosphate  (cytosol)

20. UTP:Sedoheptulose 7-phosphate 1-phosphotransferase, EC 2.7.1.11
   UTP + Sedoheptulose7-phosphate → UDP + Sedoheptulose 1,7-bisphosphate  (cytosol)

21. UDP-N-acetylglucosamine diphosphorylase, EC 2.7.7.23
   UTP + N-Acetyl-D-glucosamine1-phosphate ⇌ PPi + UDP-N-acetyl-D-galactosamine  (cytosol)

22. UDP-N-acetyl-D-galactosamine:D-glucuronyl-N-acetyl-1,3-beta-D-, EC 2.4.1.175
   UDP-N-acetyl-D-galactosamine + D-Glucuronyl-N-acetyl-1,3-beta-D-galactosaminylproteoglycan ⇌ UDP + N-Acetyl-beta-D-galactosaminyl-1,4-beta-D-glucuronyl-N-acetyl-1,3- beta-D-galactosaminylproteoglycan  (cytosol)

23. UDP-N-acetyl-D-galactosamine pyrophosphohydrolase (periplasm), EC 3.6.1.45
   H2O + UDP-N-acetyl-D-galactosamine → UMP + N-Acetyl-D-galactosamine 1-phosphate  (cytosol)

24. UDPMurAc(oyl-L-Ala-D-gamma-Glu-L-Lys-D-Ala-D-Ala):undecaprenyl-, EC 2.7.8.13
   Undecaprenylphosphate + UDP-N-acetylmuramoyl-L-alanyl-D-glutamyl-L-lysyl-D-alanyl-D-alanine ⇌ UMP + N-acetylmuramoyl-L-alanyl-D-glutamyl-L-lysyl-D-alanyl-D-alanine-diphosphoundecaprenol  (cytosol)

25. UDP-N-acetylglucosamine-N-acetylmuramyl-(pentapeptide)pyrophosphoryl-undecaprenol N-acetylglucosamine transferase, EC 2.4.1.227
   UDP-N-acetylglucosamine + N-acetylmuramoyl-L-alanyl-D-glutamyl-L-lysyl-D-alanyl-D-alanine-diphosphoundecaprenol ⇌ UDP + Undecaprenyl-diphospho-N-acetylmuramoyl-(N-acetylglucosamine)-L-alanyl-D-glutamyl-L-lysyl-D-alanyl-D-alanine  (cytosol)

26. Undecaprenyl-diphospho-N-acetylmuramoyl-(N-acetylglucosamine)-, EC 6.3.1.2
   ATP + NH3 + Undecaprenyl-diphospho-N-acetylmuramoyl-(N-acetylglucosamine)-L-alanyl-D-glutamyl-L-lysyl-D-alanyl-D-alanine → ADP + Phosphate + H+ + Undecaprenyl-diphospho-N-acetylmuramoyl-(N-acetylglucosamine)-L-alanyl-D-glutaminyl-L-lysyl-D-alanyl-D-alanine  (cytosol)

27. Biomass_Bacteria
   54.613 H2O + 59.98 ATP + 0.001787 NAD + 4.5e-05 NADH + 0.000335 NADPH + 0.000112 NADP + 0.000168 CoA + 0.01128 NH3 + 0.000223 FAD + 0.000223 Pyridoxal phosphate + 0.000223 S-Adenosyl-L-methionine + 0.000279 Acetyl-CoA + 0.2557 L-Glutamate + 0.000223 Heme + 0.003008 Mn2+ + 0.5953 Glycine + 0.003008 Zn2+ + 0.4991 L-Alanine + 0.2091 GTP + 0.3334 L-Lysine + 0.2342 L-Aspartate + 0.000223 GSH + 0.00376 Sulfate + 0.2874 L-Arginine + 0.1298 CTP + 0.2557 L-Glutamine + 0.2097 L-Serine + 0.000223 TPP + 0.003008 Cu2+ + 0.1493 L-Methionine + 0.1401 UTP + 0.004512 Ca2+ + 0.05523 L-Tryptophan + 0.18 L-Phenylalanine + 0.134 L-Tyrosine + 3.1e-05 Malonyl-CoA + 9.8e-05 Succinyl-CoA + 0.08899 L-Cysteine + 0.000223 Tetrahydrofolate + 0.004512 Cl- + 0.4378 L-Leucine + 0.02481 dATP + 0.03327 Putrescine + 0.0921 L-Histidine + 0.000223 5-10-Methylenetetrahydrofolate + 0.2148 L-Proline + 0.2342 L-Asparagine + 0.003008 Co2+ + 0.4119 L-Valine + 0.2465 L-Threonine + 0.000223 10-Formyltetrahydrofolate + 0.000223 Chorismate + 0.000223 Riboflavin + 0.02561 dGTP + 0.007519 Mg + 0.006744 Spermidine + 0.2823 L-Isoleucine + 0.000223 5-Methyltetrahydrofolate + 0.02561 dCTP + 0.02481 TTP + 0.000223 Siroheme + 5.5e-05 Bactoprenyl diphosphate + 0.006767 Fe2+ + 0.006767 fe3 + 0.001345 two linked disacharide tripeptide murein units (uncrosslinked, middle of chain) + 0.000605 two disacharide linked murein units, tripeptide crosslinked tetrapeptide (A2pm->D-ala) (middle of chain) + 0.005381 two linked disacharide tetrapeptide murein units (uncrosslinked, middle of chain) + 0.005448 two disacharide linked murein units, tetrapeptide corsslinked tetrapeptide (A2pm->D-ala) (middle of chain) + 0.000673 three disacharide linked murein units (tetrapeptide crosslinked tetrapeptide (A2pm->D-ala) & tetrapeptide corsslinked tetrapeptide (A2pm->D-ala)) (middle of chain) → 59.81 ADP + 58.8062 Phosphate + 0.7498 PPi + 59.81 H+ + Biomass  (cytosol)

28. (S)-2-Aceto-2-hydroxybutanoate pyruvate-lyase (carboxylating), EC 2.2.1.6
   2-Oxobutyrate + 2-Hydroxyethyl-ThPP → TPP + 2-Aceto-2-hydroxybutanoate  (cytosol)

29. D-xylulose-5-phosphate:thiamin diphosphate, EC 2.2.1.1, 2.2.1.3
   TPP + D-Xylulose5-phosphate ⇌ Glyceraldehyde3-phosphate + 2-(1,2-Dihydroxyethyl)-TPP  (cytosol)

30. D-Sedoheptulose-7-phosphate:thiamin diphosphate, EC 2.2.1.1
   TPP + Sedoheptulose7-phosphate ⇌ ribose-5-phosphate + 2-(1,2-Dihydroxyethyl)-TPP  (cytosol)

31. CTP:Sedoheptulose 7-phosphate 1-phosphotransferase, EC 2.7.1.11
   CTP + Sedoheptulose7-phosphate → CDP + Sedoheptulose 1,7-bisphosphate  (cytosol)

32. CTP:N-acylneuraminate cytidylyltransferase, EC 2.7.7.43
   CTP + N-Acylneuraminate → PPi + CMP-N-acylneuraminate  (cytosol)

33. CDP-diacylglycerol synthetase (n-C12:0), EC 2.7.7.41
   CTP + 1,2-didodecanoyl-sn-glycerol 3-phosphate ⇌ PPi + CDP-1,2-didodecanoylglycerol  (cytosol)

34. Phosphatidylglycerol synthase (n-C12:0), EC 2.7.8.5
   Glycerol-3-phosphate + CDP-1,2-didodecanoylglycerol ⇌ CMP + Phosphatidylglycerophosphate didodecanoyl  (cytosol)

35. Phosphatidylserine syntase (n-C12:0), EC 2.7.8.8
   L-Serine + CDP-1,2-didodecanoylglycerol → CMP + H+ + phosphatidylserine didodecanoyl  (cytosol)

36. Phosphatidylserine decarboxylase (n-C12:0), EC 4.1.1.65
   2 H+ + phosphatidylserine didodecanoyl ⇌ CO2 + phosphatidylethanolamine didodecanoyl  (cytosol)

37. CDP-diacylglycerol synthetase (n-C14:0), EC 2.7.7.41
   CTP + 1,2-ditetradecanoyl-sn-glycerol 3-phosphate ⇌ PPi + CDP-1,2-ditetradecanoylglycerol  (cytosol)

38. Phosphatidylglycerol synthase (n-C14:0), EC 2.7.8.5
   Glycerol-3-phosphate + CDP-1,2-ditetradecanoylglycerol ⇌ CMP + Phosphatidylglycerophosphate ditetradecanoyl  (cytosol)

39. Phosphatidylserine syntase (n-C14:0), EC 2.7.8.8
   L-Serine + CDP-1,2-ditetradecanoylglycerol → CMP + H+ + phosphatidylserine ditetradecanoyl  (cytosol)

40. Phosphatidylserine decarboxylase (n-C14:0), EC 4.1.1.65
   2 H+ + phosphatidylserine ditetradecanoyl ⇌ CO2 + phosphatidylethanolamine ditetradecanoyl  (cytosol)

41. CDP-diacylglycerol synthetase (n-C14:1), EC 2.7.7.41
   CTP + 1,2-ditetradec-7-enoyl-sn-glycerol 3-phosphate ⇌ PPi + CDP-1,2-ditetradec-7-enoylglycerol  (cytosol)

42. Phosphatidylglycerol synthase (n-C14:1), EC 2.7.8.5
   Glycerol-3-phosphate + CDP-1,2-ditetradec-7-enoylglycerol ⇌ CMP + Phosphatidylglycerophosphate ditetradec-7-enoyl  (cytosol)

43. Phosphatidylserine syntase (n-C14:1), EC 2.7.8.8
   L-Serine + CDP-1,2-ditetradec-7-enoylglycerol → CMP + H+ + phosphatidylserine ditetradec-7-enoyl  (cytosol)

44. Phosphatidylserine decarboxylase (n-C14:1), EC 4.1.1.65
   2 H+ + phosphatidylserine ditetradec-7-enoyl ⇌ CO2 + phosphatidylethanolamine ditetradec-7-enoyl  (cytosol)

45. CDP-diacylglycerol synthetase (n-C16:0), EC 2.7.7.41
   CTP + 1,2-dihexadecanoyl-sn-glycerol 3-phosphate ⇌ PPi + CDP-1,2-dihexadecanoylglycerol  (cytosol)

46. Phosphatidylglycerol synthase (n-C16:0), EC 2.7.8.5
   Glycerol-3-phosphate + CDP-1,2-dihexadecanoylglycerol → CMP + Phosphatidylglycerophosphate dihexadecanoyl  (cytosol)

47. Phosphatidylserine syntase (n-C16:0), EC 2.7.8.8
   L-Serine + CDP-1,2-dihexadecanoylglycerol → CMP + H+ + phosphatidylserine dihexadecanoyl  (cytosol)

48. Phosphatidylserine decarboxylase (n-C16:0), EC 4.1.1.65
   2 H+ + phosphatidylserine dihexadecanoyl ⇌ CO2 + phosphatidylethanolamine dihexadecanoyl  (cytosol)

49. CDP-diacylglycerol synthetase (n-C16:1), EC 2.7.7.41
   CTP + 1,2-dihexadec-9-enoyl-sn-glycerol 3-phosphate ⇌ PPi + CDP-1,2-dihexadec-9-enoylglycerol  (cytosol)

50. Phosphatidylglycerol synthase (n-C16:1), EC 2.7.8.5
   Glycerol-3-phosphate + CDP-1,2-dihexadec-9-enoylglycerol ⇌ CMP + Phosphatidylglycerophosphate dihexadec-9-enoyl  (cytosol)

51. Phosphatidylserine syntase (n-C16:1), EC 2.7.8.8
   L-Serine + CDP-1,2-dihexadec-9-enoylglycerol → CMP + H+ + phosphatidylserine dihexadec-9-enoyl  (cytosol)

52. Phosphatidylserine decarboxylase (n-C16:1), EC 4.1.1.65
   2 H+ + phosphatidylserine dihexadec-9-enoyl ⇌ CO2 + phosphatidylethanolamine dihexadec-9enoyl  (cytosol)

53. CDP-diacylglycerol synthetase (n-C18:0), EC 2.7.7.41
   CTP + 1,2-dioctadecanoyl-sn-glycerol 3-phosphate ⇌ PPi + CDP-1,2-dioctadecanoylglycerol  (cytosol)

54. Phosphatidylglycerol synthase (n-C18:0), EC 2.7.8.5
   Glycerol-3-phosphate + CDP-1,2-dioctadecanoylglycerol ⇌ CMP + Phosphatidylglycerophosphate dioctadecanoyl  (cytosol)

55. Phosphatidylserine syntase (n-C18:0), EC 2.7.8.8
   L-Serine + CDP-1,2-dioctadecanoylglycerol → CMP + H+ + phosphatidylserine dioctadecanoyl  (cytosol)

56. Phosphatidylserine decarboxylase (n-C18:0), EC 4.1.1.65
   2 H+ + phosphatidylserine dioctadecanoyl ⇌ CO2 + phosphatidylethanolamine dioctadecanoyl  (cytosol)

57. CDP-diacylglycerol synthetase (n-C18:1), EC 2.7.7.41
   CTP + 1,2-dioctadec-11-enoyl-sn-glycerol 3-phosphate ⇌ PPi + CDP-1,2-dioctadec-11-enoylglycerol  (cytosol)

58. Phosphatidylglycerol synthase (n-C18:1), EC 2.7.8.5
   Glycerol-3-phosphate + CDP-1,2-dioctadec-11-enoylglycerol ⇌ CMP + Phosphatidylglycerophosphate dioctadec-11-enoyl  (cytosol)

59. Phosphatidylserine syntase (n-C18:1), EC 2.7.8.8
   L-Serine + CDP-1,2-dioctadec-11-enoylglycerol → CMP + H+ + phosphatidylserine dioctadec-11-enoyl  (cytosol)

60. Phosphatidylserine decarboxylase (n-C18:1), EC 4.1.1.65
   2 H+ + phosphatidylserine dioctadec-11-enoyl ⇌ CO2 + phosphatidylethanolamine dioctadec-11-enoyl  (cytosol)

61. ribonucleoside-triphosphate reductase (CTP) (flavodoxin)
   CTP + flavodoxin (reduced) ⇌ H2O + dCTP + flavodoxin (oxidized)  (cytosol)

62. flavodoxin reductase (NADPH), EC 1.18.1.2
   NADPH + H+ + flavodoxin (oxidized) ⇌ NADP + flavodoxin (reduced)  (cytosol)

63. ribonucleoside-triphosphate reductase (ATP) (flavodoxin)
   ATP + flavodoxin (reduced) ⇌ H2O + dATP + flavodoxin (oxidized)  (cytosol)

64. rxn90003, EC 2.7.2.3
   H+ + dATP + 3-Phosphoglycerate ⇌ dADP + 1,3-Bisphospho-D-glycerate  (cytosol)

65. rxn90002, EC 2.7.2.3
   H+ + 3-Phosphoglycerate + dGTP ⇌ 1,3-Bisphospho-D-glycerate + dGDP  (cytosol)

66. mevalonate kinase (ctp), EC 2.7.1.36
   CTP + Mevalonic acid → CDP + 5-phosphomevalonate  (cytosol)

67. phosphopantothenate-cysteine ligase, EC 6.3.2.5
   CTP + L-Cysteine + 4-phosphopantothenate → Phosphate + H+ + CDP + (R)-4'-Phosphopantothenoyl-L-cysteine  (cytosol)

68. isoheptadecanoyl-phosphatidate cytidylyltransferase, EC 2.7.7.41
   CTP + 1,2-diisoheptadecanoyl-sn-glycerol 3-phosphate ⇌ PPi + CDP-1,2-diisoheptadecanoylglycerol  (cytosol)

69. isoheptadecanoyl-CDPdiacylglycerol-serine O-phosphatidyltransferase, EC 2.7.8.8
   L-Serine + CDP-1,2-diisoheptadecanoylglycerol → CMP + H+ + Diisoheptadecanoylphosphatidylserine  (cytosol)

70. isoheptadecanoyl-CDPdiacylglycerol:sn-glycerol-3-phosphate 3-phosphatidyltransferase, EC 2.7.8.5
   Glycerol-3-phosphate + CDP-1,2-diisoheptadecanoylglycerol → CMP + Diisoheptadecanoylphosphatidylglycerophosphate  (cytosol)

71. anteisoheptadecanoyl-phosphatidate cytidylyltransferase, EC 2.7.7.41
   CTP + 1,2-dianteisoheptadecanoyl-sn-glycerol 3-phosphate ⇌ PPi + CDP-1,2-dianteisoheptadecanoylglycerol  (cytosol)

72. anteisoheptadecanoyl-CDPdiacylglycerol-serine O-phosphatidyltransferase, EC 2.7.8.8
   L-Serine + CDP-1,2-dianteisoheptadecanoylglycerol → CMP + H+ + Dianteisoheptadecanoylphosphatidylserine  (cytosol)

73. anteisoheptadecanoyl-CDPdiacylglycerol:sn-glycerol-3-phosphate 3-phosphatidyltransferase, EC 2.7.8.5
   Glycerol-3-phosphate + CDP-1,2-dianteisoheptadecanoylglycerol → CMP + Dianteisoheptadecanoylphosphatidylglycerophosphate  (cytosol)

74. isotetradecanoyl-phosphatidate cytidylyltransferase, EC 2.7.7.41
   CTP + 1,2-diisotetradecanoyl-sn-glycerol 3-phosphate ⇌ PPi + CDP-1,2-diisotetradecanoylglycerol  (cytosol)

75. isotetradecanoyl-CDPdiacylglycerol-serine O-phosphatidyltransferase, EC 2.7.8.8
   L-Serine + CDP-1,2-diisotetradecanoylglycerol → CMP + H+ + Diisotetradecanoylphosphatidylserine  (cytosol)

76. isotetradecanoyl-CDPdiacylglycerol:sn-glycerol-3-phosphate 3-phosphatidyltransferase, EC 2.7.8.5
   Glycerol-3-phosphate + CDP-1,2-diisotetradecanoylglycerol → CMP + Diisotetradecanoylphosphatidylglycerophosphate  (cytosol)

77. isopentadecanoyl-phosphatidate cytidylyltransferase, EC 2.7.7.41
   CTP + 1,2-diisopentadecanoyl-sn-glycerol 3-phosphate ⇌ PPi + CDP-1,2-diisopentadecanoylglycerol  (cytosol)

78. isopentadecanoyl-CDPdiacylglycerol-serine O-phosphatidyltransferase, EC 2.7.8.8
   L-Serine + CDP-1,2-diisopentadecanoylglycerol → CMP + H+ + Diisopentadecanoylphosphatidylserine  (cytosol)

79. isopentadecanoyl-CDPdiacylglycerol:sn-glycerol-3-phosphate 3-phosphatidyltransferase, EC 2.7.8.5
   Glycerol-3-phosphate + CDP-1,2-diisopentadecanoylglycerol → CMP + Diisopentadecanoylphosphatidylglycerophosphate  (cytosol)

80. anteisopentadecanoyl-phosphatidate cytidylyltransferase, EC 2.7.7.41
   CTP + 1,2-dianteisopentadecanoyl-sn-glycerol 3-phosphate ⇌ PPi + CDP-1,2-dianteisopentadecanoylglycerol  (cytosol)

81. anteisopentadecanoyl-CDPdiacylglycerol-serine O-phosphatidyltransferase, EC 2.7.8.8
   L-Serine + CDP-1,2-dianteisopentadecanoylglycerol → CMP + H+ + Dianteisopentadecanoylphosphatidylserine  (cytosol)

82. anteisopentadecanoyl-CDPdiacylglycerol:sn-glycerol-3-phosphate 3-phosphatidyltransferase, EC 2.7.8.5
   Glycerol-3-phosphate + CDP-1,2-dianteisopentadecanoylglycerol → CMP + Dianteisopentadecanoylphosphatidylglycerophosphate  (cytosol)

83. isohexadecanoyl-phosphatidate cytidylyltransferase, EC 2.7.7.41
   CTP + 1,2-diisohexadecanoyl-sn-glycerol 3-phosphate ⇌ PPi + CDP-1,2-diisohexadecanoylglycerol  (cytosol)

84. isohexadecanoyl-CDPdiacylglycerol-serine O-phosphatidyltransferase, EC 2.7.8.8
   L-Serine + CDP-1,2-diisohexadecanoylglycerol → CMP + H+ + Diisohexadecanoylphosphatidylserine  (cytosol)

85. isohexadecanoyl-CDPdiacylglycerol:sn-glycerol-3-phosphate 3-phosphatidyltransferase, EC 2.7.8.5
   Glycerol-3-phosphate + CDP-1,2-diisohexadecanoylglycerol → CMP + Diisohexadecanoylphosphatidylglycerophosphate  (cytosol)

86. D-Mannose-6-phosphate ketol-isomerase, EC 5.3.1.8
   D-mannose-6-phosphate ⇌ D-fructose-6-phosphate  (cytosol)

87. Glycerophosphodiester glycerophosphohydrolase, EC 3.1.4.46
   H2O + Glycerophosphodiester → Alcohol + Glycerol-3-phosphate  (cytosol)

88. G3POA_BS, EC 2.3.1.15
   Glycerol-3-phosphate + 0.1 Palmitoyl-CoA + 0.03 strcoa + 0.03 Myristoyl-CoA + 0.07 fa11coa + 0.17 fa12coa + 0.01 fa1coa + 0.2 fa3coa + 0.34 fa4coa + 0.05 fa6coa ⇌ CoA + 0.01 1ag3p_BS  (cytosol)

89. glycerol-3-phosphate O-acyltransferase, EC 2.3.1.15
   Glycerol-3-phosphate + 0.1 Palmitoyl-CoA + 0.03 strcoa + 0.03 Myristoyl-CoA + 0.07 Iso-C17:0 CoA + 0.17 Anteiso-C17:0 CoA + 0.01 Iso-C14:0 CoA + 0.2 Iso-C15:0 CoA + 0.34 Anteiso-C15:0 CoA + 0.05 Iso-C16:0 CoA ⇌ CoA + 0.01 1ag3p_BS  (cytosol)

90. glycerol-3-phosphate acyltransferase (C12:0), EC 2.3.1.15
   Glycerol-3-phosphate + Dodecanoyl-ACP → ACP + 1-dodecanoyl-sn-glycerol 3-phosphate  (cytosol)

91. tetradecanoyl-ACP:[acyl-carrier-protein] transferase, EC 2.3.1.1
   CoA + Myristoyl-ACP ⇌ Myristoyl-CoA + ACP  (cytosol)

92. myristoyl-glycerol-3-phosphate O-acyltransferase, EC 2.3.1.15
   Glycerol-3-phosphate + Myristoyl-CoA → CoA + 1-tetradecanoyl-sn-glycerol 3-phosphate  (cytosol)

93. 1-tetradecanoyl-sn-glycerol 3-phosphate O-acyltransferase (n-C14:0), EC 2.3.1.51
   Myristoyl-ACP + 1-tetradecanoyl-sn-glycerol 3-phosphate → ACP + 1,2-ditetradecanoyl-sn-glycerol 3-phosphate  (cytosol)

94. 1-tetradec-7-enoyl-sn-glycerol 3-phosphate O-acyltransferase (n-C14:1), EC 2.3.1.51
   Tetradecenoyl-ACP + 1-tetradec-7-enoyl-sn-glycerol 3-phosphate ⇌ ACP + 1,2-ditetradec-7-enoyl-sn-glycerol 3-phosphate  (cytosol)

95. 1-octadec-7-enoyl-sn-glycerol 3-phosphate O-acyltransferase (n-C18:1), EC 2.3.1.51
   Octadecenoyl-ACP + 1-octadec-11-enoyl-sn-glycerol 3-phosphate ⇌ ACP + 1,2-dioctadec-11-enoyl-sn-glycerol 3-phosphate  (cytosol)

96. glycerol-3-phosphate acyltransferase (C14:1), EC 2.3.1.15
   Glycerol-3-phosphate + Tetradecenoyl-ACP ⇌ ACP + 1-tetradec-7-enoyl-sn-glycerol 3-phosphate  (cytosol)

97. glycerol-3-phosphate acyltransferase (C18:1), EC 2.3.1.15
   Glycerol-3-phosphate + Octadecenoyl-ACP ⇌ ACP + 1-octadec-11-enoyl-sn-glycerol 3-phosphate  (cytosol)

98. Lysophospholipase L1 (2-acylglycerophosphotidate, n-C18:1) (periplasm), EC 3.1.1.5
   H2O + 1-octadec-11-enoyl-sn-glycerol 3-phosphate → H+ + Glycerol-3-phosphate + octadecenoate  (cytosol)

99. glycerol-3-phosphate acyltransferase (C14:0), EC 2.3.1.15
   Glycerol-3-phosphate + Myristoyl-ACP → ACP + 1-tetradecanoyl-sn-glycerol 3-phosphate  (cytosol)

100. Lysophospholipase L1 (2-acylglycerophosphotidate, n-C14:0) (periplasm), EC 3.1.1.5
   H2O + 1-tetradecanoyl-sn-glycerol 3-phosphate → H+ + Glycerol-3-phosphate + Myristic acid  (cytosol)

101. glycerol-3-phosphate acyltransferase (C16:0), EC 2.3.1.15
   Glycerol-3-phosphate + Palmitoyl-ACP → ACP + 1-hexadecanoyl-sn-glycerol 3-phosphate  (cytosol)

102. 1-hexadecanoyl-sn-glycerol 3-phosphate O-acyltransferase (n-C16:0), EC 2.3.1.51
   Palmitoyl-ACP + 1-hexadecanoyl-sn-glycerol 3-phosphate → ACP + 1,2-dihexadecanoyl-sn-glycerol 3-phosphate  (cytosol)

103. Lysophospholipase L1 (2-acylglycerophosphotidate, n-C16:0) (periplasm), EC 3.1.1.5
   H2O + 1-hexadecanoyl-sn-glycerol 3-phosphate → H+ + Glycerol-3-phosphate + Palmitate  (cytosol)

104. glycerol-3-phosphate acyltransferase (C16:1), EC 2.3.1.15
   Glycerol-3-phosphate + Hexadecenoyl-ACP → ACP + 1-hexadec-9-enoyl-sn-glycerol 3-phosphate  (cytosol)

105. 1-hexadec-7-enoyl-sn-glycerol 3-phosphate O-acyltransferase (n-C16:1), EC 2.3.1.51
   Hexadecenoyl-ACP + 1-hexadec-9-enoyl-sn-glycerol 3-phosphate → ACP + 1,2-dihexadec-9-enoyl-sn-glycerol 3-phosphate  (cytosol)

106. Lysophospholipase L1 (2-acylglycerophosphotidate, n-C16:1) (periplasm), EC 3.1.1.5
   H2O + 1-hexadec-9-enoyl-sn-glycerol 3-phosphate → H+ + Glycerol-3-phosphate + hexadecenoate  (cytosol)

107. glycerol-3-phosphate acyltransferase (C18:0), EC 2.3.1.15
   Glycerol-3-phosphate + Octadecanoyl-ACP → ACP + 1-octadecanoyl-sn-glycerol 3-phosphate  (cytosol)

108. 1-octadecanoyl-sn-glycerol 3-phosphate O-acyltransferase (n-C18:0), EC 2.3.1.51
   Octadecanoyl-ACP + 1-octadecanoyl-sn-glycerol 3-phosphate → ACP + 1,2-dioctadecanoyl-sn-glycerol 3-phosphate  (cytosol)

109. Lysophospholipase L1 (2-acylglycerophosphotidate, n-C18:0) (periplasm), EC 3.1.1.5
   H2O + 1-octadecanoyl-sn-glycerol 3-phosphate → H+ + Glycerol-3-phosphate + ocdca  (cytosol)

110. palmitoyl-glycerol-3-phosphate O-acyltransferase, EC 2.3.1.15
   Glycerol-3-phosphate + Palmitoyl-CoA → CoA + 1-hexadecanoyl-sn-glycerol 3-phosphate  (cytosol)

111. palmitoyl-1-acylglycerol-3-phosphate O-acyltransferase, EC 2.3.1.51
   Palmitoyl-CoA + 1-hexadecanoyl-sn-glycerol 3-phosphate → CoA + 1,2-dihexadecanoyl-sn-glycerol 3-phosphate  (cytosol)

112. isoheptadecanoyl-glycerol-3-phosphate O-acyltransferase, EC 2.3.1.15
   Glycerol-3-phosphate + fa11coa → CoA + 1-isoheptadecanoyl-sn-glycerol 3-phosphate  (cytosol)

113. isoheptadecanoyl-1-acylglycerol-3-phosphate O-acyltransferase, EC 2.3.1.51
   fa11coa + 1-isoheptadecanoyl-sn-glycerol 3-phosphate → CoA + 1,2-diisoheptadecanoyl-sn-glycerol 3-phosphate  (cytosol)

114. anteisoheptadecanoyl-glycerol-3-phosphate O-acyltransferase, EC 2.3.1.15
   Glycerol-3-phosphate + fa12coa → CoA + 1-anteisoheptadecanoyl-sn-glycerol 3-phosphate  (cytosol)

115. anteisoheptadecanoyl-1-acylglycerol-3-phosphate O-acyltransferase, EC 2.3.1.51
   fa12coa + 1-anteisoheptadecanoyl-sn-glycerol 3-phosphate → CoA + 1,2-dianteisoheptadecanoyl-sn-glycerol 3-phosphate  (cytosol)

116. isotetradecanoyl-glycerol-3-phosphate O-acyltransferase, EC 2.3.1.15
   Glycerol-3-phosphate + fa1coa → CoA + 1-isotetradecanoyl-sn-glycerol 3-phosphate  (cytosol)

117. isotetradecanoyl-1-acylglycerol-3-phosphate O-acyltransferase, EC 2.3.1.51
   fa1coa + 1-isotetradecanoyl-sn-glycerol 3-phosphate → CoA + 1,2-diisotetradecanoyl-sn-glycerol 3-phosphate  (cytosol)

118. isopentadecanoyl-glycerol-3-phosphate O-acyltransferase, EC 2.3.1.15
   Glycerol-3-phosphate + fa3coa → CoA + 1-isopentadecanoyl-sn-glycerol 3-phosphate  (cytosol)

119. isopentadecanoyl-1-acylglycerol-3-phosphate O-acyltransferase, EC 2.3.1.51
   fa3coa + 1-isopentadecanoyl-sn-glycerol 3-phosphate → CoA + 1,2-diisopentadecanoyl-sn-glycerol 3-phosphate  (cytosol)

120. anteisopentadecanoyl-glycerol-3-phosphate O-acyltransferase, EC 2.3.1.15
   Glycerol-3-phosphate + fa4coa → CoA + 1-anteisopentadecanoyl-sn-glycerol 3-phosphate  (cytosol)

121. anteisopentadecanoyl-1-acylglycerol-3-phosphate O-acyltransferase, EC 2.3.1.51
   fa4coa + 1-anteisopentadecanoyl-sn-glycerol 3-phosphate → CoA + 1,2-dianteisopentadecanoyl-sn-glycerol 3-phosphate  (cytosol)

122. isohexadecanoyl-glycerol-3-phosphate O-acyltransferase, EC 2.3.1.15
   Glycerol-3-phosphate + fa6coa → CoA + 1-isohexadecanoyl-sn-glycerol 3-phosphate  (cytosol)

123. isohexadecanoyl-1-acylglycerol-3-phosphate O-acyltransferase, EC 2.3.1.51
   fa6coa + 1-isohexadecanoyl-sn-glycerol 3-phosphate → CoA + 1,2-diisohexadecanoyl-sn-glycerol 3-phosphate  (cytosol)

124. fatty-acid-CoA ligase (octadecanoate transport via vectoral Co-A coupling), EC 6.2.1.3
   ATP + CoA + H+ + ocdca → PPi + AMP + strcoa  (cytosol)

125. stearoyl-1-acylglycerol-3-phosphate O-acyltransferase, EC 2.3.1.51
   strcoa + 1-octadecanoyl-sn-glycerol 3-phosphate → CoA + 1,2-dioctadecanoyl-sn-glycerol 3-phosphate  (cytosol)

126. fatty-acid-CoA ligase (hexadecenoate transport via vectoral Co-A coupling), EC 6.2.1.3
   ATP + CoA + H+ + hexadecenoate → PPi + AMP + Hexadecenoyl-CoA  (cytosol)

127. myristoyl-1-acylglycerol-3-phosphate O-acyltransferase, EC 2.3.1.51
   Myristoyl-CoA + 1-tetradecanoyl-sn-glycerol 3-phosphate → CoA + 1,2-ditetradecanoyl-sn-glycerol 3-phosphate  (cytosol)

128. fatty-acid-CoA ligase (octadecenoate transport via vectoral Co-A coupling), EC 6.2.1.3
   ATP + CoA + H+ + octadecenoate → PPi + AMP + Octadecenoyl-CoA  (cytosol)

129. Lysophospholipase L1 (2-acylglycerophosphotidate, n-C14:1) (periplasm), EC 3.1.1.5
   H2O + 1-tetradec-7-enoyl-sn-glycerol 3-phosphate → H+ + Glycerol-3-phosphate + tetradecenoate  (cytosol)

130. fatty-acid-CoA ligase (tetradecenoate transport via vectoral Co-A coupling), EC 6.2.1.3
   ATP + CoA + H+ + tetradecenoate → PPi + AMP + Tetradecenoyl-CoA  (cytosol)

131. 1-tetradecanoyl-sn-glycerol 3-phosphate O-acyltransferase (n-C12:0), EC 2.3.1.51
   Dodecanoyl-ACP + 1-dodecanoyl-sn-glycerol 3-phosphate → ACP + 1,2-didodecanoyl-sn-glycerol 3-phosphate  (cytosol)

132. Lysophospholipase L1 (2-acylglycerophosphotidate, n-C12:0) (periplasm), EC 3.1.1.5
   H2O + 1-dodecanoyl-sn-glycerol 3-phosphate → H+ + Glycerol-3-phosphate + ddca  (cytosol)

133. fatty-acid-CoA ligase (dodecanoate transport via vectoral Co-A coupling), EC 6.2.1.3
   ATP + CoA + H+ + ddca → PPi + AMP + Lauroyl-CoA  (cytosol)

134. Glycerone phosphate phosphohydrolase (alkaline optimum), EC 3.1.3.1
   H2O + Glycerone-phosphate → Phosphate + H+ + Glycerone  (cytosol)

135. Dethiobiotin:sulfur sulfurtransferase, EC 2.8.1.6
   2 S + Dethiobiotin → BIOT + H2S  (cytosol)

136. Biotin:apo-[acetyl-CoA:carbondioxide ligase (ADP-forming)] ligase, EC 6.3.4.15
   ATP + H+ + BIOT + Apo-[acetyl-CoA carboxylase] → PPi + AMP + Holo-[acetyl-CoA carboxylase]  (cytosol)

137. sn-Glycero-3-phospho-1-inositol glycerophosphohydrolase, EC 3.1.4.44, 3.1.4.46
   H2O + sn-glycero-3-Phospho-1-inositol → Glycerol-3-phosphate + L-Inositol  (cytosol)

138. 5-Methyltetrahyfrofolate:(acceptor) oxidoreductase, EC 1.5.1.20, 1.7.99.5
   5-10-Methylenetetrahydrofolate + FADH2 ⇌ FAD + 5-Methyltetrahydrofolate  (cytosol)

139. S-(5-deoxy-D-ribos-5-yl)-L-homocysteine homocysteine-lyase, EC 4.4.1.21
   H2O + S-Ribosylhomocysteine → D-Ribose + Homocysteine  (cytosol)

140. citrate hydro-lyase, EC 4.2.1.3
   Citrate ⇌ Isocitrate  (cytosol)

141. Acetyl-CoA:maltose O-acetyltransferase, EC 2.3.1.79
   Acetyl-CoA + Maltose → CoA + Acetyl-maltose  (cytosol)

142. Lactose 6-phosphate galactohydrolase, EC 3.2.1.23
   H2O + Lactose-6-phosphate → Phosphate + H+ + LACT  (cytosol)

143. Lactose galactohydrolase, EC 3.2.1.108, 3.2.1.23
   H2O + LACT → D-Glucose + Galactose  (cytosol)

144. xylose isomerase, EC 5.3.1.5
   D-Glucose ⇌ D-Fructose  (cytosol)

145. ATP:D-fructose 6-phosphotransferase, EC 2.7.1.1, 2.7.1.4
   ATP + D-Fructose → ADP + D-fructose-6-phosphate  (cytosol)

146. Amylomaltase (maltohexaose), EC 2.4.1.25
   Maltose + Maltohexaose ⇌ D-Glucose + Maltoheptaose  (cytosol)

147. D-glucose O-acetyltransferase, EC 2.3.1.79
   Acetyl-CoA + D-Glucose → CoA + 6-Acetyl-D-glucose  (cytosol)

148. Glucokinase, EC 2.7.1.2
   ATP + D-Glucose → ADP + beta-D-Glucose 6-phosphate  (cytosol)

149. beta-glucosidase (methyl-alpha-D-glucoside), EC 3.2.1.21
   H2O + alpha-Methyl-D-glucoside ⇌ D-Glucose + Methanol  (cytosol)

150. beta-glucosidase, EC 3.2.1.21
   H2O + beta-Methylglucoside ⇌ D-Glucose + Methanol  (cytosol)

151. Protein-L-glutamate-O4-methyl-ester acylhydrolase, EC 3.1.1.61
   H2O + Protein glutamate methyl ester ⇌ H+ + Methanol + Protein glutamate  (cytosol)

152. S-Adenosyl-L-methionine:protein-L-glutamate O-methyltransferase, EC 2.1.1.80
   S-Adenosyl-L-methionine + Protein glutamate → S-Adenosyl-homocysteine + Protein glutamate methyl ester  (cytosol)

153. S-Adenosyl-L-methionine:uroporphyrin-III C-methyltransferase, EC 2.1.1.107
   2 S-Adenosyl-L-methionine + 2 H+ + Uroporphyrin III ⇌ 2 S-Adenosyl-homocysteine + Sirohydrochlorin  (cytosol)

154. uroporphyrinogen methyltransferase, EC 2.1.1.107
   2 S-Adenosyl-L-methionine + UroporphyrinogenIII ⇌ 2 S-Adenosyl-homocysteine + 4 H+ + Sirohydrochlorin  (cytosol)

155. sirohydrochlorin ferrochelatase
   Fe2+ + Sirohydrochlorin ⇌ 2 H+ + Siroheme  (cytosol)

156. aldose-1-epimerase, EC 5.1.3.3
   beta D-Galactose ⇌ Galactose  (cytosol)

157. Isomaltose 6-alpha-D-glucanohydrolase, EC 3.2.1.10
   H2O + Brachiose → 2 D-Glucose  (cytosol)

158. N-Acyl-O-acetylneuraminate O-acetylesterase, EC 3.1.1.53
   H2O + N-Acetyl-O-acetylneuraminate → Acetate + H+ + Neu5Ac  (cytosol)

159. O-Acetylhomoserine succinate-lyase (adding cysteine), EC 2.5.1.48
   Selenocysteine + O-Acetylhomoserine ⇌ Acetate + H+ + Selenocystathionine  (cytosol)

160. Selenocystathionine Lysteine-lyase (deaminating), EC 4.4.1.1
   H2O + Selenocystathionine ⇌ NH3 + 2-Oxobutyrate + Selenocysteine  (cytosol)

161. Acetyl-CoA:kanamycin-B N6'-acetyltransferase, EC 2.3.1.82
   Acetyl-CoA + Bekanamycin → CoA + H+ + N6'-Acetylkanamycin-B  (cytosol)

162. Pyrimidine-nucleoside:orthophosphate alpha-D-ribosyltransferase, EC 2.4.2.2
   Phosphate + N-D-Ribosylpyrimidine ⇌ Pyrimidine + Ribose 1-phosphate  (cytosol)

163. Purine nucleoside:orthophosphate ribosyltransferase, EC 2.4.2.1
   Phosphate + H+ + Nebularine ⇌ Purine + Ribose 1-phosphate  (cytosol)

164. Shikimate:NADP+ 5-oxidoreductase, EC 1.1.1.25
   NADPH + H+ + 5-Dehydroshikimate → NADP + Shikimate  (cytosol)

165. O-Succinyl-L-homoserine succinate-lyase (adding cysteine), EC 2.5.1.48, 4.2.99.9
   Succinate + Cystathionine ⇌ L-Cysteine + O-Succinyl-L-homoserine  (cytosol)

166. thiazole phosphate synthesis (xylulose 5-phosphate), yeast-specific
   Glycine + H+ + L-Cysteine + D-Xylulose5-phosphate + O-Acetyl-L-homoserine → 3 H2O + CO2 + NH3 + Pyruvate + Acetate + GABA + 4-Methyl-5--2-phosphoethyl-thiazole  (cytosol)

167. 2-Acyl-sn-glycero-3-phosphocholine acylhydrolase, EC 3.1.1.5
   H2O + 3-Lysolecithin → Carboxylic acid + H+ + Glycerophosphocholine  (cytosol)

168. D-O-Phosphoserine phosphohydrolase, EC 3.1.3.3
   H2O + D-O-Phosphoserine → Phosphate + H+ + D-Serine  (cytosol)

169. dTDPglucose 4-epimerase, EC 5.1.3.2
   dTDPglucose ⇌ dTDP-galactose  (cytosol)

170. 2-Acetolactate methylmutase, EC 5.4.99.3, 1.1.1.86
   2-Oxo-3-hydroxyisovalerate → ALCTT  (cytosol)

171. 3'-Ribonucleotide phosphohydrolase, EC 3.1.3.6
   H2O + 3'-Ribonucleotide → Phosphate + H+ + Ribonucleoside  (cytosol)

172. Acetyl-CoA:chloramphenicol O3-acetyltransferase, EC 2.3.1.28
   Acetyl-CoA + Chloramphenicol → CoA + Chloramphenicol 3-acetate  (cytosol)

173. Nucleoside-2',3'-cyclic-phosphate 3'-nucleotidohydrolase, EC 3.1.4.16
   H2O + 2',3'-Cyclic nucleotide → Nucleoside 3'-phosphate  (cytosol)

174. Galactosylglycerol galactohydrolase, EC 3.2.1.23
   H2O + Galactosylglycerol → Glycerol + Galactose  (cytosol)

175. Digalactosylceramide galactohydrolase, EC 3.2.1.22
   H2O + Digalactosylceramide → Galactose + Cerebroside  (cytosol)

176. N-Acetylmuramoyl-Ala amidohydrolase, EC 3.5.1.28
   H2O + N-Acetylmuramoyl-Ala ⇌ L-Alanine + N-Acetyl-D-muramoate  (cytosol)

177. N-Acetylmuramoyl-Ala amidohydrolase, EC 3.5.1.28
   H2O + N-Acetylmuramoyl-Ala ⇌ L-Alanine + N-Acetylmuramate  (cytosol)

178. Trihexosylceramide N-acetylhexosaminohydrolase, EC 3.2.1.52
   H2O + Globoside → N-Acetyl-D-chondrosamine + Trihexosylceramide  (cytosol)

179. 3-Phospho-D-erythronate hydro-lyase, EC 4.2.1.11
   3-Phospho-D-erythronate ⇌ H2O + Phosphoenol-4-deoxy-3-tetrulosonate  (cytosol)

180. (S)-4-Amino-5-oxopentanoate:NADP+ 5-oxidoreductase, EC 1.2.1.41
   NADP + Phosphate + L-Glutamate1-semialdehyde ⇌ NADPH + L-Glutamyl 1-phosphate  (cytosol)

181. Glycodeoxycholate amidohydrolase, EC 3.5.1.24
   H2O + Glycodeoxycholate ⇌ Glycine + Deoxycholate  (cytosol)

182. glycine-cleavage complex (lipoamide), mitochondrial, EC 1.4.4.2
   Glycine + H+ + Lipoamide ⇌ CO2 + S-aminomethyldihydrolipoamide  (cytosol)

183. Taurodeoxycholate amidohydrolase, EC 3.5.1.24
   H2O + Taurodeoxycholate ⇌ Taurine + Deoxycholate  (cytosol)

184. 1-(1-Alkenyl)-sn-glycero-3-phosphocholine acylhydrolase, EC 3.1.1.5
   H2O + 1-Alkenylglycerophosphocholine → H+ + Glycerophosphocholine + Alkenate  (cytosol)

185. ATP:L-methione S-adenosyltransferase, EC 2.5.1.6
   H2O + ATP + Selenomethionine ⇌ Phosphate + PPi + Se-Adenosylselenomethionine  (cytosol)

186. rxn03282, EC 1.1.1.1
   NAD + 5beta-Cholestane-3alpha,7alpha,26-triol ⇌ NADH + H+ + 3alpha,7alpha-Dihydroxy-5beta-cholestan-26-al  (cytosol)

187. Se-Adenosylselenohomocysteine hydrolase, EC 3.3.1.1
   H2O + Se-Adenosylselenohomocysteine ⇌ Adenosine + Selenohomocysteine  (cytosol)

188. Bilirubin beta-diglucuronide glucuronosohydrolase, EC 3.2.1.31
   2 H2O + 4 H+ + Bilirubin-bisglucuronoside → 2 Glucuronate + D-Urobilinogen  (cytosol)

189. Bilirubin beta-diglucuronide glucuronosohydrolase, EC 1.-.-.-, 3.2.1.31
   2 H2O + 6 H+ + Bilirubin-bisglucuronoside + Donor ⇌ 2 Glucuronate + D-Urobilinogen + Oxidized donor  (cytosol)

190. Undecaprenyl-diphospho-N-acetylmuramoyl-(N-acetylglucosamine)-, EC 6.3.1.2
   ATP + NH3 + Undecaprenyl-diphospho-N-acetylmuramoyl--N-acetylglucosamine-L-ala-D-glu-meso-2-6-diaminopimeloyl-D-ala-D-ala → ADP + Phosphate + H+ + Undecaprenyl-diphospho-N-acetylmuramoyl-(N-acetylglucosamine)-L-alanyl-D-glutaminyl-meso-2,6-diaminopimeloyl-D-alanyl-D-alanine  (cytosol)

191. Gal-beta1->3GalNAc-beta1->4Gal-beta1->4Glc-beta1->1'Cer, EC 3.2.1.23
   H2O + GA1 → Galactose + GA2  (cytosol)

192. beta-D-Galactosyl-1,4-beta-D-glucosylceramide, EC 3.2.1.52
   H2O + GA2 → N-Acetyl-D-chondrosamine + LacCer  (cytosol)

193. Acylneuraminyl hydrolase, EC 3.2.1.18
   H2O + GQ1 → Neu5Ac + GT1b  (cytosol)

194. rxn03467, EC 3.2.1.18
   H2O + GT1b → Neu5Ac + GD1b  (cytosol)

195. rxn03548, EC 1.1.1.1
   trans-3-Chloro-2-propene-1-ol → 2 H+ + 3-Chloroallyl aldehyde  (cytosol)

196. rxn03549, EC 1.1.1.1
   cis-3-Chloro-2-propene-1-ol → 2 H+ + 3-Chloroallyl aldehyde  (cytosol)

197. 2-Hydroxy-5-methyl-cis,cis-muconic semialdehyde formylhydrolase, EC 3.7.1.9
   H2O + 2-Hydroxy-5-methyl-cis,cis-muconic semialdehyde → Formate + H+ + 2-Oxohex-trans-4-enoate  (cytosol)

198. Formyl-L-methionyl peptide amidohydrolase, EC 3.5.1.88
   H2O + Formyl-L-methionyl peptide ⇌ Formate + H+ + Methionyl peptide  (cytosol)

199. trans-hexaprenyltranstransferase, EC 2.5.1.30
   Isopentenyldiphosphate + all-trans-Hexaprenyl diphosphate → PPi + all-trans-Heptaprenyl diphosphate  (cytosol)

200. S-adenosyl-L-methionine:(E)-prop-1-ene-1,2,3-tricarboxylate, EC 2.1.1.144
   S-Adenosyl-L-methionine + trans-Aconitate → S-Adenosyl-homocysteine + (E)-3-(Methoxycarbonyl)pent-2-enedioate  (cytosol)

201. di-trans,poly-cis-decaprenyl-diphosphate:isopentenyl-diphosphate, EC 2.5.1.31
   Isopentenyldiphosphate + all trans Decaprenyl diphosphate → PPi + Bactoprenyl diphosphate  (cytosol)

202. murein polymerizing transglycosylase 2 (three linked units)
   Undecaprenyl-diphospho-N-acetylmuramoyl--N-acetylglucosamine-L-ala-D-glu-meso-2-6-diaminopimeloyl-D-ala-D-ala + two linked disacharide pentapeptide murein units (uncrosslinked, middle of chain) ⇌ Bactoprenyl diphosphate + three linked disacharide pentapeptide murein units (uncrosslinked, middle of chain)  (cytosol)

203. murein crosslinking transpeptidase 1A:(A2pm->D-ala) (periplasm)
   three linked disacharide pentapeptide murein units (uncrosslinked, middle of chain) ⇌ 2 D-Alanine + three disacharide linked murein units (pentapeptide crosslinked tetrapeptide (A2pm->D-ala) tetrapeptide corsslinked tetrapeptide (A2pm->D-ala)) (middle of chain)  (cytosol)

204. murein D,D-carboxypeptidase (murein5px4p) (periplasm), EC 3.4.16.4
   H2O + two disacharide linked murein units, pentapeptide crosslinked tetrapeptide (A2pm->D-ala) (middle of chain) ⇌ D-Alanine + two disacharide linked murein units, tetrapeptide corsslinked tetrapeptide (A2pm->D-ala) (middle of chain)  (cytosol)

205. murein D,D-carboxypeptidase (murein5px4px4p) (periplasm), EC 3.4.16.4
   H2O + three disacharide linked murein units (pentapeptide crosslinked tetrapeptide (A2pm->D-ala) tetrapeptide corsslinked tetrapeptide (A2pm->D-ala)) (middle of chain) ⇌ D-Alanine + three disacharide linked murein units (tetrapeptide crosslinked tetrapeptide (A2pm->D-ala) & tetrapeptide corsslinked tetrapeptide (A2pm->D-ala)) (middle of chain)  (cytosol)

206. murein D,D-carboxypeptidase (murein5p5p) (periplasm), EC 3.4.16.4
   H2O + two linked disacharide pentapeptide murein units (uncrosslinked, middle of chain) ⇌ D-Alanine + two linked disacharide pentapeptide and tetrapeptide murein units (uncrosslinked, middle of chain)  (cytosol)

207. murein D,D-carboxypeptidase (murein5p4p) (periplasm), EC 3.4.16.4
   H2O + two linked disacharide pentapeptide and tetrapeptide murein units (uncrosslinked, middle of chain) ⇌ D-Alanine + two linked disacharide tetrapeptide murein units (uncrosslinked, middle of chain)  (cytosol)

208. murein D,D-carboxypeptidase (murein5p3p) (periplasm), EC 3.4.16.4
   H2O + two linked disacharide pentapeptide and tripeptide murein units (uncrosslinked, middle of chain) ⇌ D-Alanine + two linked disacharide tetrapeptide and tripeptide murein units (uncrosslinked, middle of chain)  (cytosol)

209. murein L,D-carboxypeptidase (murein4p3p) (periplasm), EC 3.4.17.13
   H2O + two linked disacharide tetrapeptide and tripeptide murein units (uncrosslinked, middle of chain) ⇌ D-Alanine + two linked disacharide tripeptide murein units (uncrosslinked, middle of chain)  (cytosol)